A KEGG organism pathway
Organism: Streptococcus porcinus (Prokaryotes > Bacteria > Bacilli > Streptococcus)
Projected from a reference pathway through KEGG orthologs, so not all of it need apply to this organism.

Reaction sequence 1:
(1) Pantothenate => D-4'-Phosphopantothenate. ATP + Pantothenate <=> ADP + D-4'-Phosphopantothenate (R03018, EC 2.7.1.33). Catalysed by type I pantothenate kinase: coaA (NCTC10925_00906).
(2) D-4'-Phosphopantothenate => (R)-4'-Phosphopantothenoyl-L-cysteine. CTP + D-4'-Phosphopantothenate + L-Cysteine <=> CMP + Diphosphate + (R)-4'-Phosphopantothenoyl-L-cysteine (R04231, EC 6.3.2.5). Catalysed by phosphopantothenate---cysteine ligase (CTP): coaB (NCTC10925_00919).
(3) (R)-4'-Phosphopantothenoyl-L-cysteine => Pantetheine 4'-phosphate. (R)-4'-Phosphopantothenoyl-L-cysteine <=> Pantetheine 4'-phosphate + CO2 (R03269, EC 4.1.1.36). Catalysed by phosphopantothenoylcysteine decarboxylase: coaC (NCTC10925_00918).
(4) Pantetheine 4'-phosphate <=> Dephospho-CoA. ATP + Pantetheine 4'-phosphate <=> Diphosphate + Dephospho-CoA (R03035, EC 2.7.7.3). Catalysed by pantetheine-phosphate adenylyltransferase: coaD (NCTC10925_00511).
(5) Dephospho-CoA => CoA. ATP + Dephospho-CoA <=> ADP + CoA (R00130, EC 2.7.1.24). Catalysed by dephospho-CoA kinase: coaE (NCTC10925_01346).

Further reactions:
- 2-Dehydropantoate <=> (R)-Pantoate. (R)-Pantoate + NADP+ <=> 2-Dehydropantoate + NADPH + H+ (R02472, EC 1.1.1.169). Catalysed by 2-dehydropantoate 2-reductase: apbA (NCTC10925_01078).
- L-Valine <=> 3-Methyl-2-oxobutanoic acid. L-Valine + 2-Oxoglutarate <=> 3-Methyl-2-oxobutanoic acid + L-Glutamate (R01214, EC 2.6.1.42). Catalysed by branched-chain amino acid aminotransferase: bcaT (NCTC10925_00847).
- CoA + Apo-[acyl-carrier protein] => Acyl-carrier protein + Adenosine 3',5'-bisphosphate. CoA + Apo-[acyl-carrier protein] <=> Adenosine 3',5'-bisphosphate + Acyl-carrier protein (R01625, EC 2.7.8.7). Catalysed by holo-[acyl-carrier protein] synthase: acpS (NCTC10925_01649).
- Pyruvate => (S)-2-Acetolactate. (S)-2-Acetolactate + CO2 <=> 2 Pyruvate (R00226, EC 2.2.1.6). Catalysed by acetolactate synthase I/II/III large subunit: alsS (NCTC10925_00759).
- Pantetheine => Pantetheine 4'-phosphate. ATP + Pantetheine <=> ADP + Pantetheine 4'-phosphate (R02971, EC 2.7.1.33). Catalysed by type I pantothenate kinase: coaA.
- N-((R)-Pantothenoyl)-L-cysteine => (R)-4'-Phosphopantothenoyl-L-cysteine. ATP + N-((R)-Pantothenoyl)-L-cysteine <=> ADP + (R)-4'-Phosphopantothenoyl-L-cysteine (R04391, EC 2.7.1.33). Catalysed by type I pantothenate kinase: coaA.

This pathway is Pantothenate and CoA biosynthesis - Streptococcus porcinus.
KEGG pathway spoc00770
Class: Metabolism > Metabolism of cofactors and vitamins

Modules complete in this genome:
- Coenzyme A biosynthesis, pantothenate => CoA (M00120)
